SEL1L
Organism: Homo sapiens

Predicted complexes listed under this subunit:
1. OS9, SEL1L [hu.MAP]
2. TIMP3, SEL1L [hu.MAP3]
3. ERLEC1, SEL1L [hu.MAP2]
4. CLGN, LMAN2, SEL1L [hu.MAP3]
5. TIMP3, PDGFRL, SEL1L [hu.MAP3]
6. OS9, ERLEC1, JAM3, SEL1L [hu.MAP2]
7. OS9, FRMPD2, ERLEC1, SEL1L [hu.MAP]
8. OS9, ERLEC1, SEL1L [hu.MAP, hu.MAP2]
9. CLGN, CHST10, LMAN2, SEL1L [hu.MAP3]
10. OS9, LONP2, ERLEC1, JAM3, SEL1L [hu.MAP2]